TBX21: predicted functional interactions
Reactome functional interaction network. Organism: Homo sapiens.

TBX21 has a predicted functional interaction (classifier score) with CCL4 (0.90), CCL5 (0.95), CD2 (0.91), CD8B (0.89), CXCL10 (0.89), CXCR3 (0.91), EOMES (0.93), FASLG (0.90), GATA3 (0.96), IFNG (0.91), LCK (0.90), PYHIN1 (0.92), SH2D1A (0.89), SLA2 (0.90), SP1 (0.89), ZAP70 (0.98).